# Aminobenzoate degradation - Nonlabens tegetincola
KEGG pathway nsd00627
Organism: Nonlabens tegetincola (Prokaryotes > Bacteria > Bacteroidota > Nonlabens)
Derived from the reference map by orthology, which does not show that the pathway is active here.
Only part of this genome's gene assignments is listed here.
Class: Metabolism > Xenobiotics biodegradation and metabolism

## Reactions
- Benzonitrile => Benzoate. Benzonitrile + 2 H2O <=> Benzoate + Ammonia (R05591, EC 3.5.5.1). Catalysed by nitrilase: BST91_09745.
- Benzamide => Benzoate. Benzamide + H2O <=> Benzoate + Ammonia (R05590, EC 3.5.1.4). Catalysed by amidase: BST91_08335.
